Hepatitis C - Phodopus roborovskii (desert hamster)
KEGG pathway prob05160
Organism: Phodopus roborovskii (desert hamster) (Eukaryotes > Animals > Mammals > Rodents)
Projected from a reference pathway through KEGG orthologs, so not all of it need apply to this organism.
Class: Human Diseases > Infectious disease: viral

[Interactions and regulation (reference wiring, genes placed by orthology)]
2-5A activates Oas3/Oas2/127216037 [OAS] and Rnasel.
Rigi activates Mavs.
Mavs indirectly activates Chuk/Ikbkb/Ikbkg.
Mavs binds Traf3.
Traf3 indirectly activates the complex of Tbk1 + Ikbke.
The complex of Tbk1 + Ikbke activates Irf3/Irf7 by phosphorylation.
Irf3/Irf7 induces expression of Ifnb1 group (Ifnb1, 127224801 [IFNA], 127224803 [IFNA], 127224841 [IFNA], 127224844 [IFNA], 127224845 [IFNA], 127224846 [IFNA], 127224847 [IFNA], 127224848 [IFNA], 127224849 [IFNA]), Ifng, Tnf and Cxcl10.
Chuk/Ikbkb/Ikbkg phosphorylates Nfkbia.
Nfkb1/Rela dissociates from Nfkbia.
Nfkb1/Rela induces expression of Tnf and Cxcl10.
Eif2ak2 activates Eif2s1.
Eif2ak2 activates Chuk/Ikbkb/Ikbkg by phosphorylation.
Tlr3/127226543 [TLR3] activates Ticam1.
Ticam1 activates Traf3 and the complex of Traf6 + Ripk1.
Ifnb1 group activates the complex of Ifnar1 + Ifnar2.
The complex of Ifnar1 + Ifnar2 binds Jak1/Tyk2.
Jak1/Tyk2 activates Stat1/Stat2 by phosphorylation.
Stat1/Stat2 binds Irf9.
Irf9 induces expression of Oas3/Oas2/127216037 [OAS], Eif2ak2, Irf7, 127227568 [MX] and Rsad2.
Socs3 inhibits Stat1/Stat2.
Egf activates Egfr.
Egfr binds Grb2.
Grb2 binds Sos1/Sos2.
Sos1/Sos2 activates Hras/Kras/Nras.
Hras/Kras/Nras activates Braf/Raf1.
Braf/Raf1 activates Map2k1/Map2k2.
Map2k1/Map2k2 activates Mapk1/Mapk3/127216731 [ERK] by phosphorylation.
Pik3r2 group (Pik3r2, Pik3r1, Pik3r3, Pik3cd, Pik3ca, Pik3cb) activates Phosphatidylinositol-3,4,5-trisphosphate.
Phosphatidylinositol-3,4,5-trisphosphate activates Akt3/Akt1/Akt2 by phosphorylation.
Akt3/Akt1/Akt2 inhibits Gsk3b, Bad and Cdkn1a by phosphorylation.
Gsk3b inhibits Ctnnb1.
Ppp2r1b group (Ppp2r1b, Ppp2r2d, Ppp2r2a, Ppp2r2c, Ppp2r2b, Ppp2ca, Ppp2cb, 127215539 [PPP2R1], 127239066 [PPP2R1]) indirectly inhibits Stat1/Stat2.
Pias1 inhibits Stat1/Stat2.
Ywhab group (Ywhab, Ywhaz, Ywhaq, Ywhae, Ywhah, Ywhag, 127223987 [YWHAE]) inhibits Braf/Raf1.
Tnf activates Tnfrsf1a.
Tnfrsf1a binds Tradd.
Tradd activates Traf2 and Fadd.
Traf2 indirectly activates Chuk/Ikbkb/Ikbkg.
Chuk/Ikbkb/Ikbkg activates Nfkbia.
Fadd activates Casp8.
Casp8 activates Bid and Casp3.
Bid activates Bax and Bak1.
Bak1 activates 127222385 [CYC] group (127222385 [CYC], 127231040 [CYC], 127231460 [CYC], 127235691 [CYC]).
127222385 [CYC] group activates Casp9.
Casp9 activates Casp3.
Bax activates 127222385 [CYC] group.
Tp53/127231704 [TP53] induces expression of Cdkn1a.
Cdkn1a inhibits Cdk2/Cdk4/Cdk6.
Cdk2/Cdk4/Cdk6 activates Rb1.
Rb1 dissociates from E2f1/E2f2/E2f3.
Psme3 activates the complex of Rxra + Nr1h3.
The complex of Rxra + Nr1h3 induces expression of Ccnd1, Cdk4 and Myc.
The complex of Rxra + Ppara induces expression of Ccnd1, Cdk4 and Myc.
Faslg activates Fas.
Fas activates Fadd.
Cflar inhibits Casp8.
Apaf1 binds Casp9.

[Genes]
Pik3cd (127213428): phosphatidylinositol 4,5-bisphosphate 3-kinase catalytic subunit delta isoform [K00922; EC 2.7.1.153]
Pik3ca (127223328): phosphatidylinositol 4,5-bisphosphate 3-kinase catalytic subunit alpha isoform isoform X1 [K00922; EC 2.7.1.153]
Pik3cb (127238024): phosphatidylinositol 4,5-bisphosphate 3-kinase catalytic subunit beta isoform [K00922; EC 2.7.1.153]
Rnasel (127223421): ribonuclease L [K01165]
Apaf1 (127237866): apoptotic protease-activating factor [K02084]
Cdk4 (127215685): cyclin-dependent kinase 4 [K02089; EC 2.7.11.22]
Cdk6 (127216477): cyclin-dependent kinase 6 [K02091; EC 2.7.11.22]
Ctnnb1 (127235353): catenin beta-1 [K02105]
Bad (127228773): bcl2-associated agonist of cell death isoform X1 [K02158]
Bax (127213848): apoptosis regulator BAX isoform X1 [K02159]
Casp3 (127220536): caspase-3 [K02187; EC 3.4.22.56]
Cdk2 (127215617): cyclin-dependent kinase 2 isoform X1 [K02206; EC 2.7.11.22]
Fadd (127228595): FAS-associated death domain protein [K02373]
Nfkb1 (127222971): nuclear factor NF-kappa-B p105 subunit isoform X1 [K02580]
Pik3r2 (127217216): phosphatidylinositol 3-kinase regulatory subunit beta [K02649]
Pik3r1 (127220972): phosphatidylinositol 3-kinase regulatory subunit alpha [K02649]
Pik3r3 (127225197): phosphatidylinositol 3-kinase regulatory subunit gamma isoform X1 [K02649]
Hras (127228530): GTPase HRas [K02833]
Ripk1 (127229356): receptor-interacting serine/threonine-protein kinase 1 [K02861; EC 2.7.11.1]
Gsk3b (127227159): glycogen synthase kinase-3 beta isoform X1 [K03083; EC 2.7.11.26]
Sos1 (127217013): son of sevenless homolog 1 [K03099]
Sos2 (127230645): son of sevenless homolog 2 isoform X1 [K03099]
Tnf (127224347): tumor necrosis factor [K03156]
Tnfrsf1a (127213032): tumor necrosis factor receptor superfamily member 1A [K03158]
Tradd (127234649): tumor necrosis factor receptor type 1-associated DEATH domain protein [K03171]
Traf2 (127222603): TNF receptor-associated factor 2 isoform X1 [K03173; EC 2.3.2.27]
Traf3 (127231159): TNF receptor-associated factor 3 [K03174]
Traf6 (127222196): TNF receptor-associated factor 6 [K03175; EC 2.3.2.27]
Eif2s1 (127230900): translation initiation factor 2 subunit 1 [K03237]
Eif3e (127235217): translation initiation factor 3 subunit E [K03250]
127215539: serine/threonine-protein phosphatase 2A regulatory subunit A [K03456]
Ppp2r1b (127231727): serine/threonine-protein phosphatase 2A 65 kDa regulatory subunit A beta isoform [K03456]
127239066: serine/threonine-protein phosphatase 2A regulatory subunit A [K03456]
Ppp2r2d (127228482): serine/threonine-protein phosphatase 2A 55 kDa regulatory subunit B delta isoform [K04354]
Ppp2r2a (127230233): serine/threonine-protein phosphatase 2A 55 kDa regulatory subunit B alpha isoform isoform X1 [K04354]
Ppp2r2c (127233639): protein phosphatase 2, regulatory subunit B, gamma isoform X1 [K04354]
Ppp2r2b (127234114): serine/threonine-protein phosphatase 2A 55 kDa regulatory subunit B beta isoform isoform X1 [K04354]
Egf (127223042): pro-epidermal growth factor [K04357]
Egfr (127233970): epidermal growth factor receptor isoform X1 [K04361; EC 2.7.10.1]
Grb2 (127219174): growth factor receptor-bound protein 2 [K04364]
Braf (127214235): serine/threonine-protein kinase B-raf [K04365; EC 2.7.11.1]
Raf1 (127236205): RAF proto-oncogene serine/threonine-protein kinase isoform X1 [K04366; EC 2.7.11.1]
Map2k1 (127231875): dual specificity mitogen-activated protein kinase kinase 1 isoform X1 [K04368; EC 2.7.12.2]
Map2k2 (127216563): dual specificity mitogen-activated protein kinase kinase 2 [K04369; EC 2.7.12.2]
127216731: mitogen-activated protein kinase 1 [K04371; EC 2.7.11.24]
Mapk1 (127226948): mitogen-activated protein kinase 1 [K04371; EC 2.7.11.24]
Mapk3 (127228340): mitogen-activated protein kinase 3 isoform X1 [K04371; EC 2.7.11.24]
Myc (127235215): myc proto-oncogene protein [K04377]
Ppp2ca (127219312): serine/threonine-protein phosphatase 2A catalytic subunit alpha isoform [K04382; EC 3.1.3.16]
Ppp2cb (127220412): serine/threonine-protein phosphatase 2A catalytic subunit beta isoform [K04382; EC 3.1.3.16]
Faslg (127223236): tumor necrosis factor ligand superfamily member 6 [K04389]
Fas (127233374): tumor necrosis factor receptor superfamily member 6 isoform X1 [K04390]
Casp8 (127226337): caspase-8 [K04398; EC 3.4.22.61]
Casp9 (127213328): caspase-9 [K04399; EC 3.4.22.62]
Tp53 (127219059): cellular tumor antigen p53 isoform X1 [K04451]
127231704: cellular tumor antigen p53-like [K04451]
Akt3 (127223664): RAC-gamma serine/threonine-protein kinase isoform X1 [K04456; EC 2.7.11.1]
Akt1 (127231187): RAC-alpha serine/threonine-protein kinase [K04456; EC 2.7.11.1]
Akt2 (127239025): RAC-beta serine/threonine-protein kinase [K04456; EC 2.7.11.1]
Chuk (127233576): inhibitor of nuclear factor kappa-B kinase subunit alpha isoform X1 [K04467; EC 2.7.11.10]
Ccnd1 (127228599): G1/S-specific cyclin-D1 [K04503]
Ifng (127215720): interferon gamma [K04687]
Stat3 (127216384): signal transducer and activator of transcription 3 isoform X1 [K04692]
Irf9 (127230369): interferon regulatory factor 9 [K04693]
Socs3 (127219795): suppressor of cytokine signaling 3 [K04696]
Pias1 (127231863): E3 SUMO-protein ligase PIAS1 [K04706; EC 2.3.2.-]
Cflar (127226336): CASP8 and FADD-like apoptosis regulator [K04724]
Bid (127236186): BH3-interacting domain death agonist [K04726]
Nfkbia (127230598): NF-kappa-B inhibitor alpha [K04734]
Rela (127228707): transcription factor p65 isoform X1 [K04735]
Ifnar1 (127227514): interferon alpha/beta receptor 1 isoform X1 [K05130]
Ifnar2 (127227512): interferon alpha/beta receptor 2 [K05131]
Tlr3 (127220463): LOW QUALITY PROTEIN: toll-like receptor 3 [K05401]
127226543: toll-like receptor 3 [K05401]
Tbk1 (127215702): serine/threonine-protein kinase TBK1 [K05410; EC 2.7.11.10]
Irf3 (127213691): interferon regulatory factor 3 isoform X1 [K05411]
127224801: interferon alpha-9-like [K05414]
127224803: interferon alpha-12-like [K05414]
127224841: interferon alpha-12 [K05414]
127224844: interferon alpha-12 [K05414]
127224845: interferon alpha-13-like [K05414]
127224846: interferon alpha-12-like [K05414]
127224847: interferon alpha-12-like [K05414]
127224848: interferon alpha-12-like [K05414]
127224849: interferon alpha-12-like [K05414]
Ifnb1 (127224840): interferon beta [K05415]
Ticam1 (127216762): TIR domain-containing adapter molecule 1 isoform X1 [K05842]
Cldn12 (127214184): claudin-12 [K06087]
Cldn2 (127217921): claudin-2 [K06087]
127218264: claudin [K06087]
127218386: claudin [K06087]
127218490: claudin [K06087]
127218503: claudin [K06087]
Cldn7 (127219030): claudin-7 [K06087]
Cldn9 (127219808): claudin-9 [K06087]
Cldn6 (127219809): claudin-6 [K06087]
Cldn23 (127220427): claudin-23 [K06087]
127220545: claudin [K06087]
127220547: claudin [K06087]
Cldn11 (127223353): claudin-11 [K06087]
Cldn19 (127225273): claudin-19 [K06087]
Cldn16 (127226838): claudin-16 [K06087]
Cldn5 (127226889): claudin-5 [K06087]
Cldn1 (127227020): claudin-1 [K06087]
Cldn14 (127227379): claudin-14 [K06087]
Cldn8 (127227468): claudin-8 [K06087]
Cldn17 (127227469): claudin-17 [K06087]
Cldn10 (127230105): claudin-10 isoform X1 [K06087]
Cldn25 (127231735): putative claudin-25 [K06087]
127236921: claudin [K06087]
Cldn4 (127236985): claudin-4 [K06087]
Cldn3 (127236988): claudin-3 [K06087]
Cldn15 (127237005): claudin-15 [K06087]
Cldn20 (127237632): claudin-20 [K06087]
Cldn18 (127237938): claudin-18 [K06087]
Ocln (127220962): occludin [K06088]
Cd81 (127228576): CD81 antigen [K06508]
Rb1 (127230188): retinoblastoma-associated protein isoform X1 [K06618]
E2f3 (127229376): transcription factor E2F3 isoform X1 [K06620]
Cdkn1a (127224199): cyclin-dependent kinase inhibitor 1 [K06625]
Ywhae (127218904): 14-3-3 protein epsilon [K06630]
127223987: 14-3-3 protein epsilon [K06630]
Psme3 (127216644): proteasome activator subunit 3 (PA28 gamma) [K06698]
Ikbkb (127220313): inhibitor of nuclear factor kappa-B kinase subunit beta isoform X1 [K07209; EC 2.7.11.10]
Ikbkg (127217362): NF-kappa-B essential modulator isoform X1 [K07210]
Ikbke (127236377): inhibitor of nuclear factor kappa-B kinase subunit epsilon isoform X1 [K07211; EC 2.7.11.10]
Ppara (127225913): peroxisome proliferator-activated receptor alpha [K07294]
Kras (127213087): GTPase KRas isoform X1 [K07827]
Nras (127233129): GTPase NRas [K07828]
Rxra (127222661): retinoid X receptor alpha [K08524]
Nr1h3 (127222250): oxysterols receptor LXR-alpha isoform X1 [K08536]
127222385: cytochrome c, testis-specific [K08738]
127231040: cytochrome c, somatic-like [K08738]
127231460: cytochrome c, somatic-like [K08738]
127235691: cytochrome c, somatic [K08738]
E2f2 (127213278): transcription factor E2F2 isoform X1 [K09389]
Irf7 (127228535): interferon regulatory factor 7 isoform X1 [K09447]
Jak1 (127224978): tyrosine-protein kinase JAK1 [K11217; EC 2.7.10.2]
Tyk2 (127231265): non-receptor tyrosine-protein kinase TYK2 isoform X1 [K11219; EC 2.7.10.2]
Stat1 (127226208): signal transducer and activator of transcription 1-alpha/beta [K11220]
Stat2 (127215637): signal transducer and activator of transcription 2 [K11221]
Ldlr (127231291): low-density lipoprotein receptor [K12473]
Rigi (127224502): antiviral innate immune response receptor RIG-I isoform X1 [K12646; EC 5.6.2.6]
Mavs (127221418): mitochondrial antiviral-signaling protein [K12648]
Cxcl10 (127232217): C-X-C motif chemokine 10 [K12671]
Scarb1 (127237049): scavenger receptor class B, member 1 [K13885]
Bak1 (127224244): bcl-2 homologous antagonist/killer isoform X1 [K14021]
Oas3 (127216035): 2'-5'-oligoadenylate synthase 3 [K14216; EC 2.7.7.84]
Oas2 (127216036): 2'-5'-oligoadenylate synthase 2 [K14216; EC 2.7.7.84]
127216037: 2'-5'-oligoadenylate synthase 1A isoform X1 [K14216; EC 2.7.7.84]
127227568: interferon-induced GTP-binding protein Mx2 [K14754]
Rsad2 (127237612): radical S-adenosyl methionine domain-containing protein 2 [K15045]
Eif2ak2 (127217035): interferon-induced, double-stranded RNA-activated protein kinase [K16195; EC 2.7.11.1]
Ywhab (127223980): 14-3-3 protein beta/theta/zeta [K16197]
Ywhaz (127235431): 14-3-3 protein beta/theta/zeta [K16197]
Ywhaq (127237605): 14-3-3 protein beta/theta/zeta [K16197]
Ywhah (127233744): 14-3-3 protein gamma/eta [K16198]
Ywhag (127236963): 14-3-3 protein gamma/eta [K16198]
E2f1 (127228116): transcription factor E2F1 [K17454]
